A KEGG organism pathway
Organism: Peribacillus sedimenti (Prokaryotes > Bacteria > Bacilli > Peribacillus)
Projected from a reference pathway through KEGG orthologs, so not all of it need apply to this organism.
Only part of this genome's gene assignments is listed here.

Reactions
  2-Oxo-3-hydroxy-4-phosphobutanoate <=> O-Phospho-4-hydroxy-L-threonine. O-Phospho-4-hydroxy-L-threonine + 2-Oxoglutarate <=> 2-Oxo-3-hydroxy-4-phosphobutanoate + L-Glutamate (R05085, EC 2.6.1.52). Catalysed by phosphoserine aminotransferase: serC (V1500_05375).
  D-Ribose 5-phosphate + D-Glyceraldehyde 3-phosphate + L-Glutamine => Pyridoxal phosphate. D-Ribose 5-phosphate + D-Glyceraldehyde 3-phosphate + L-Glutamine <=> Pyridoxal phosphate + L-Glutamate + 3 H2O + Orthophosphate (R10089, EC 4.3.3.6). Catalysed by pyridoxal 5'-phosphate synthase pdxS subunit: pdxS (V1500_00085); pyridoxal 5'-phosphate synthase pdxT subunit: pdxT (V1500_00090).
  Pyridoxal => Pyridoxal phosphate. ATP + Pyridoxal <=> ADP + Pyridoxal phosphate (R00174, EC 2.7.1.35). Catalysed by pyridoxine kinase: pdxK (V1500_24090).
  Pyridoxine => Pyridoxine phosphate. ATP + Pyridoxine <=> ADP + Pyridoxine phosphate (R01909, EC 2.7.1.35). Catalysed by pyridoxine kinase: pdxK.
  Pyridoxamine => Pyridoxamine phosphate. ATP + Pyridoxamine <=> ADP + Pyridoxamine phosphate (R02493, EC 2.7.1.35). Catalysed by pyridoxine kinase: pdxK.

Name of this pathway: Vitamin B6 metabolism - Peribacillus sedimenti
KEGG pathway pesi00750
Class: Metabolism > Metabolism of cofactors and vitamins

Modules complete in this genome
  Pyridoxal phosphate biosynthesis, R5P + glyceraldehyde-3P + glutamine => pyridoxal-P (M00916)
